External stimuli response > damage
Solanum lycopersicum, MapMan bin assignment (MapMan store resource 539)

Identifier: 26.8
Parent bin: External stimuli response
Child terms with annotated genes: External stimuli response > damage > elicitor peptide precursor (proPEP) (2); External stimuli response > damage > Pep-elicitor peptide receptor kinase (PEPR) (1)

External stimuli response > damage > elicitor peptide precursor (proPEP) (2):
- LOC101262106 (uncharacterized LOC101262106)
- Solyc04g053145

External stimuli response > damage > Pep-elicitor peptide receptor kinase (PEPR) (1):
- PORK1 (receptor-like kinase PORK1)
